# Inositol phosphate metabolism - Citrobacter farmeri
KEGG pathway cfar00562
Organism: Citrobacter farmeri (Prokaryotes > Bacteria > Enterobacteria > Citrobacter)
Genes are placed on KEGG's reference pathway by orthology. The organism may not use every step.
Class: Metabolism > Carbohydrate metabolism

Reactions:
* 1D-myo-Inositol 3-phosphate => myo-Inositol. 1D-myo-Inositol 3-phosphate + H2O <=> myo-Inositol + Orthophosphate (R01187, EC 3.1.3.25). Catalysed by myo-inositol-1(or 4)-monophosphatase: CI104_18635.
* Inositol 1-phosphate => myo-Inositol. Inositol 1-phosphate + H2O <=> myo-Inositol + Orthophosphate (R01185, EC 3.1.3.25). Catalysed by myo-inositol-1(or 4)-monophosphatase: CI104_18635.
* Glycerone phosphate => D-Glyceraldehyde 3-phosphate. D-Glyceraldehyde 3-phosphate <=> Glycerone phosphate (R01015, EC 5.3.1.1). Catalysed by triosephosphate isomerase (TIM): CI104_24165.
* myo-Inositol 4-phosphate => myo-Inositol. myo-Inositol 4-phosphate + H2O <=> myo-Inositol + Orthophosphate (R01186, EC 3.1.3.25). Catalysed by myo-inositol-1(or 4)-monophosphatase: CI104_18635.
